Organism: Panicum virgatum
Source: SwitchgrassCyc enzyme list, placed on PMN pathways by enzyme name (computationally predicted pathway/genome database)

Steps:
1. UDP-α-D-glucose + sulfite + H+ => UDP-α-D-sulfoquinovopyranose + H2O (EC 3.13.1.1)
   enzyme: UDP-sulfoquinovose synthase, encoded by Pavir.3NG122400, Pavir.3KG265209
2. UDP-α-D-sulfoquinovopyranose + a 1,2-diacyl-sn-glycerol => a 1,2-diacyl-3-(6-sulfo-α-D-quinovosyl)-sn-glycerol + UDP + H+ (EC 2.4.1)
   enzyme: sulfoquinovosyldiacylglycerol synthase, encoded by Pavir.2KG018000, Pavir.5NG071800, Pavir.9KG320900, Pavir.9KG510800, Pavir.5KG095800, Pavir.9NG464900, Pavir.9NG663700, Pavir.2NG007700

Genes (10): Pavir.3NG122400, Pavir.3KG265209, Pavir.2KG018000, Pavir.5NG071800, Pavir.9KG320900, Pavir.9KG510800, Pavir.5KG095800, Pavir.9NG464900, Pavir.9NG663700, Pavir.2NG007700

Pathway name: sulfoquinovosyl diacylglycerol biosynthesis

Identifier: PWYQT-4427
Synonyms: SQDG biosynthesis
Pathway class: Fatty Acid and Lipid Biosynthesis
Evidence in the reference record: computational

Summary (from the reference record of this pathway):
Photosynthetic membranes, such as plant chloroplast membranes, need a certain amount of anionic lipids for their proper function. These anionic lipids can be either provided as phospholipids (i.e. phosphatidylglycerol) or sulfolipids (i.e. sulfoquinovosyldiacylglycerol or SQDG). SQDG is also classified as a glycolipid. However the characteristic structure of SQDG is the unique head group constituent sulfoquinovose, which is a derivative of glucose where 6-hydroxy is replaced by sulfonate. The synthesis of SQDG is not crucial under normal growth condition. It only becomes important when phosphate is limited[PMID 9465123]. Under such conditions, the increase of SQDG levels compensates the decrease of phospholipids and ensures a constant proportion of anionic lipids in chloroplast membranes [PMID 14675442].
